CTP biosynthesis via de novo pathway in Brettanomyces naardenensis

Class: Pyrimidine metabolism. Proteins placed by automatic annotation (unreviewed entries).

Sub-pathway: CTP from UDP
Step 2 of 2: CTP synthase (glutamine hydrolyzing) (EC 6.3.4.2). Genes: BRENAR_LOCUS1234 (A0A448YHU9)
  UTP + L-glutamine + ATP + H2O = CTP + L-glutamate + ADP + phosphate + 2 H(+) [RHEA:26426]
